# Achn248311 targets

Organism: Actinidia chinensis
Source: PlantRegMap
Method: promoter scan with the factor's binding motif, no further support

Genes with the motif in their promoter (551):
Achn136771, Achn154191, Achn390721, Achn336611, Achn101081, Achn026111, Achn314951, Achn245621, Achn242931, Achn229461, Achn299441, Achn200131, Achn117251, Achn146301, Achn288001, Achn311921, Achn117731, Achn185381, Achn375501, Achn118291, Achn388971, Achn379961, Achn287801, Achn061211, Achn143001,
Achn127811, Achn374971, Achn240961, Achn185631, Achn339741, Achn067601, Achn309071, Achn039951, Achn331401, Achn175821, Achn113181, Achn295901, Achn067441, Achn175751, Achn282181, Achn058571, Achn081841, Achn282741, Achn341031, Achn289121, Achn250501, Achn230551, Achn323791, Achn079941, Achn187101,
Achn206961, Achn187901, Achn195601, Achn265221, Achn060801, Achn071661, Achn244841, Achn196591, Achn311551, Achn144171, Achn357801, Achn012921, Achn327961, Achn307831, Achn386711, Achn011561, Achn373311, Achn124541, Achn317011, Achn372471, Achn307791, Achn274041, Achn235961, Achn011111, Achn110171,
Achn106111, Achn046991, Achn122381, Achn089341, Achn257631, Achn223611, Achn339621, Achn347171, Achn292291, Achn265331, Achn249791, Achn308881, Achn380521, Achn112771, Achn179171, Achn219211, Achn148481, Achn140411, Achn339221, Achn238201, Achn091951, Achn106961, Achn039121, Achn306731, Achn354621,
Achn256071, Achn201881, Achn313921, Achn196601, Achn298271, Achn383941, Achn110161, Achn324341, Achn299631, Achn162331, Achn143291, Achn235831, Achn376531, Achn314341, Achn019881, Achn070611, Achn295771, Achn178211, Achn142841, Achn221681, Achn159041, Achn141131, Achn274991, Achn232711, Achn216341,
Achn036931, Achn083961, Achn038241, Achn349321, Achn295241, Achn047751, Achn018001, Achn279781, Achn221091, Achn296361, Achn121881, Achn130421, Achn037251, Achn082461, Achn038551, Achn382031, Achn323141, Achn054791, Achn306491, Achn383461, Achn071731, Achn320301, Achn266081, Achn181411, Achn203271,
Achn080591, Achn008871, Achn147411, Achn146421, Achn294431, Achn220191, Achn376911, Achn160431, Achn308101, Achn384111, Achn368341, Achn292081, Achn289691, Achn132181, Achn154391, Achn138541, Achn016801, Achn060601, Achn192941, Achn251761, Achn068971, Achn370311, Achn278531, Achn210281, Achn075351,
Achn326401, Achn245931, Achn008361, Achn017611, Achn161881, Achn275371, Achn296421, Achn046741, Achn378341, Achn271201, Achn005371, Achn178541, Achn026131, Achn340681, Achn303821, Achn088031, Achn105691, Achn108401, Achn275221, Achn032531, Achn132331, Achn002631, Achn177031, Achn235441, Achn219241,
Achn193191, Achn227961, Achn286611, Achn057511, Achn212551, Achn103161, Achn379201, Achn299901, Achn252451, Achn221121, Achn102971, Achn142451, Achn183641, Achn036001, Achn052801, Achn088161, Achn280521, Achn195581, Achn260661, Achn178151, Achn192411, Achn038821, Achn183471, Achn175531, Achn031811,
Achn155421, Achn132951, Achn124411, Achn205581, Achn371691, Achn220301, Achn282991, Achn163391, Achn084411, Achn148881, Achn151111, Achn344411, Achn028661, Achn186831, Achn252421, Achn319481, Achn231141, Achn079021, Achn116501, Achn185701, Achn382051, Achn388571, Achn018861, Achn121751, Achn052681,
Achn238711, Achn031041, Achn140551, Achn356241, Achn273421, Achn325031, Achn108551, Achn210291, Achn115841, Achn326471, Achn226911, Achn372021, Achn389231, Achn193701, Achn276351, Achn053811, Achn125301, Achn299871, Achn024581, Achn060911, Achn346861, Achn192271, Achn174101, Achn330611, Achn259901,
Achn083731, Achn183651, Achn252401, Achn094691, Achn179741, Achn265801, Achn252181, Achn117741, Achn062631, Achn264411, Achn314451, Achn275631, Achn198081, Achn387451, Achn062681, Achn234851, Achn233831, Achn176061, Achn124381, Achn293641, Achn223911, Achn060201, Achn275731, Achn137131, Achn386041,
Achn251631, Achn255411, Achn079001, Achn194341, Achn155101, Achn129591, Achn385061, Achn148031, Achn182711, Achn229561, Achn063831, Achn145091, Achn197991, Achn131191, Achn182661, Achn127831, Achn356371, Achn092021, Achn068091, Achn046821, Achn360281, Achn220761, Achn174741, Achn007221, Achn109981,
Achn333421, Achn331501, Achn232581, Achn382131, Achn100291, Achn289631, Achn208751, Achn302051, Achn029651, Achn093921, Achn225641, Achn050681, Achn363031, Achn388421, Achn296031, Achn146531, Achn271171, Achn074881, Achn256191, Achn369721, Achn347741, Achn052131, Achn389551, Achn287071, Achn073861,
Achn319921, Achn078761, Achn118501, Achn330361, Achn196771, Achn100621, Achn076691, Achn145401, Achn363131, Achn014921, Achn269841, Achn212601, Achn002161, Achn066541, Achn332471, Achn209681, Achn360201, Achn040111, Achn252721, Achn122991, Achn329071, Achn368811, Achn097411, Achn341791, Achn273691,
Achn078071, Achn043701, Achn242691, Achn018131, Achn378551, Achn335301, Achn104001, Achn104961, Achn215881, Achn162751, Achn016551, Achn148931, Achn358251, Achn344291, Achn181661, Achn356181, Achn162911, Achn105071, Achn313951, Achn157061, Achn349661, Achn026171, Achn081481, Achn322531, Achn063941,
Achn382941, Achn173691, Achn277451, Achn260211, Achn270441, Achn143151, Achn335861, Achn120241, Achn197441, Achn030481, Achn128921, Achn064691, Achn046701, Achn241691, Achn188861, Achn014601, Achn099051, Achn047061, Achn339041, Achn335041, Achn375291, Achn048111, Achn111721, Achn202311, Achn203451,
Achn058861, Achn054601, Achn007261, Achn236911, Achn295391, Achn194361, Achn039881, Achn082771, Achn366211, Achn191171, Achn178141, Achn255091, Achn157801, Achn229131, Achn350381, Achn153451, Achn229261, Achn049941, Achn115831, Achn190461, Achn375611, Achn061381, Achn218281, Achn270431, Achn291941,
Achn129261, Achn177021, Achn280961, Achn162571, Achn229021, Achn370141, Achn211121, Achn151811, Achn164751, Achn008381, Achn347691, Achn069261, Achn249101, Achn311461, Achn355151, Achn146331, Achn188371, Achn240921, Achn280871, Achn179971, Achn188231, Achn173901, Achn139761, Achn350111, Achn154291,
Achn010791, Achn250271, Achn363961, Achn096111, Achn177071, Achn117341, Achn154381, Achn044221, Achn199461, Achn230471, Achn046571, Achn277211, Achn375931, Achn377631, Achn034631, Achn100391, Achn025881, Achn129881, Achn160001, Achn065791, Achn203871, Achn129401, Achn258631, Achn152441, Achn013391,
Achn201831, Achn183991, Achn280391, Achn165751, Achn256861, Achn286361, Achn039131, Achn000321, Achn013461, Achn312051, Achn369821, Achn183971, Achn290991, Achn223961, Achn115461, Achn158221, Achn136001, Achn201751, Achn297471, Achn386661, Achn253861, Achn135691, Achn055321, Achn353861, Achn053221,
Achn077221, Achn199971, Achn031561, Achn341151, Achn123371, Achn352661, Achn289701, Achn125381, Achn139541, Achn335921, Achn228691, Achn081501, Achn233171, Achn129251, Achn200091, Achn211931, Achn076561, Achn288301, Achn344921, Achn306881, Achn090611, Achn140661, Achn171031, Achn061271, Achn055391,
Achn151991
